LPS lipid A biosynthesis in Spirosoma endbachense

Class: Bacterial outer membrane biogenesis. Proteins placed by automatic annotation (unreviewed entries).

Member: UDP-3-O-(3-hydroxymyristoyl)glucosamine N-acyltransferase (EC 2.3.1.191). Genes: lpxD (GJR95_14270, A0A6P1VVI2)
  a UDP-3-O-[(3R)-3-hydroxyacyl]-alpha-D-glucosamine + a (3R)-hydroxyacyl-[ACP] = a UDP-2-N,3-O-bis[(3R)-3-hydroxyacyl]-alpha-D-glucosamine + holo-[ACP] + H(+) [RHEA:53836]
